One subsystem of EMBL GEMs Nocardia brasiliensis ATCC 700358 HUJEG 1, a genome-scale metabolic model of Nocardia brasiliensis ATCC 700358 HUJEG 1: 4 reactions and 3 genes.
The model file names no subsystems; reactions are grouped by the subsystem or pathway that their identifiers have in BiGG, VMH, KEGG or MetaCyc, so a group may be only a fragment of its pathway.

- L-2-Amino-3-oxobutanoate + CoA => Acetyl-CoA + Glycine in the cytosol. Glycine C acetyltransferase  irreversible (EC 2.3.1.37), encoded by WP_014985798.1.
- L-Homoserine + NAD+ <=> L-Aspartate 4-semialdehyde + H+ + NADH in the cytosol. HSDx (EC 1.1.1.3), encoded by WP_041562442.1.
- L-Allo-threonine => Acetaldehyde + Glycine in the cytosol. L-allo-Threonine Aldolase (EC 4.1.2.5), encoded by WP_014985140.1.
- L-Threonine => Acetaldehyde + Glycine in the cytosol. Threonine aldolase (EC 4.1.2.5), encoded by WP_014985140.1.

Subsystem: Glycine, serine, alanine, and threonine metabolism